# Autophagy - animal - Tinamus guttatus (white-throated tinamou)
KEGG pathway tgt04140
Organism: Tinamus guttatus (white-throated tinamou) (Eukaryotes > Animals > Birds > Palaeognathae)
Projected from a reference pathway through KEGG orthologs, so not all of it need apply to this organism.
Only part of this genome's gene assignments is listed here.
Class: Cellular Processes > Transport and catabolism

[Interactions and regulation (reference wiring, genes placed by orthology)]
* Key: -> activation, -| inhibition, => induced expression, =| repressed expression, --- binding, -+- dissociation, ..> indirect effect, -/- lost interaction, ... state change.
* the complex of IGF1R + INS -> IRS1/IRS4
* the complex of IGF1R + INS -> HRAS group (HRAS, KRAS, NRAS, MRAS, RRAS2) (indirect effect)
* IRS1/IRS4 -> PIK3CA group (PIK3CA, PIK3CD, PIK3CB, PIK3R3, PIK3R1, PIK3R2)
* PIK3CA group -> Phosphatidylinositol-3,4,5-trisphosphate (phosphorylation)
* Phosphatidylinositol-3,4,5-trisphosphate -> PDPK1
* PDPK1 -> AKT3/AKT2/AKT1 (phosphorylation)
* AKT3/AKT2/AKT1 -| the complex of TSC2 + TSC1 (phosphorylation)
* the complex of TSC2 + TSC1 -| RHEB
* RHEB -> the complex of RPTOR + MTOR + MLST8
* the complex of RPTOR + MTOR + MLST8 -> IGBP1; RPS6KB2/RPS6KB1
* the complex of RPTOR + MTOR + MLST8 -| ULK1/ULK2; ATG13 (phosphorylation)
* RPS6KB2/RPS6KB1 -| IRS1/IRS4 (indirect effect)
* IGBP1 -> PPP2CB/PPP2CA
* PPP2CB/PPP2CA -| ULK1/ULK2 (dephosphorylation)
* ULK1/ULK2 -> ATG2B; RB1CC1; ATG13; BECN1; AMBRA1; SMCR8 (phosphorylation)
* ULK1/ULK2 -> ATG14
* ULK1/ULK2 --- ATG101
* ATG13 -> ATG9A; ATG14; VMP1
* ATG13 --- RB1CC1; ATG101
* RB1CC1 -> ATG16L1
* VMP1 -> BECN1
* BECN1 -> NRBF2; PIK3C3
* NRBF2 -> PIK3C3
* PIK3C3 -> 1-Phosphatidyl-D-myo-inositol (phosphorylation)
* ATG14 -> NRBF2
* ATG14 --- BECN1
* ATG2B --- WIPI1/WIPI2/WDR45B
* WIPI1/WIPI2/WDR45B -> ATG16L1
* AMBRA1 -> BECN1 (phosphorylation)
* AMBRA1 -> TRAF6
* TRAF6 -> ULK1/ULK2 (ubiquitination)
* HRAS group -> PDPK1 (indirect effect)
* HRAS group -> RAF1
* RAF1 -> MAP2K1/MAP2K2 (phosphorylation)
* MAP2K1/MAP2K2 -> MAPK1 (phosphorylation)
* MAPK1 -> the complex of TSC2 + TSC1 (phosphorylation)
* PTEN -| Phosphatidylinositol-3,4,5-trisphosphate (dephosphorylation)
* the complex of TBK1 + TANK -> SMCR8 (phosphorylation)
* the complex of WDR41/104578427 [WDR41] + SMCR8 -> RAB8A/RAB39B
* RAB8A/RAB39B --- GDP
* RAB8A/RAB39B --- GTP
* RAB8A/RAB39B -> SQSTM1
* HIF1A -> BNIP3 (indirect effect)
* BNIP3 -| RHEB; the complex of BCL2 + BCL2L1
* the complex of BCL2 + BCL2L1 -| BECN1
* PRKCD -> MAPK9/MAPK8/MAPK10
* MAPK9/MAPK8/MAPK10 -| the complex of BCL2 + BCL2L1 (phosphorylation)
* the complex of 104569661 [RRAGA_B] + RRAGD/RRAGC -> the complex of RPTOR + MTOR + MLST8
* MLST8 --- MTOR
* STK11 -> PRKAA2/PRKAA1/104568628 [PRKAA] (phosphorylation)
* PRKAA2/PRKAA1/104568628 [PRKAA] -> the complex of TSC2 + TSC1 (phosphorylation)
* PRKAA2/PRKAA1/104568628 [PRKAA] -| RPTOR (phosphorylation)
* RPTOR --- MTOR
* CAMKK2 -> PRKAA2/PRKAA1/104568628 [PRKAA] (phosphorylation)
* MAP3K7 -> PRKAA2/PRKAA1/104568628 [PRKAA] (phosphorylation)
* PRKACB -| PRKAA2/PRKAA1/104568628 [PRKAA]; ULK1/ULK2; ATG13; GABARAPL2 group (GABARAPL2, GABARAPL1, MAP1LC3C, MAP1LC3B, MAP1LC3A, 104575531 [MAP1LC]) (phosphorylation)
* ITPR1 -| BECN1
* TP53INP2 -> VMP1; GABARAPL2 group
* STX17 -> ATG14
* SUPT20H -> ATG9A
* SH3GLB1 -> ATG9A
* ERN1/ERN2 -> MAPK9/MAPK8/MAPK10 (indirect effect)
* EIF2AK3 phosphorylates EIF2S1
* EIF2AK4 phosphorylates EIF2S1
* DAPK1/DAPK3/DAPK2 -> BECN1 (phosphorylation)
* HMGB1 -> BECN1
* PIK3R4 -> PIK3C3
* MTMR3/MTMR4 -| 1-Phosphatidyl-1D-myo-inositol 3-phosphate (dephosphorylation)
* 1-Phosphatidyl-1D-myo-inositol 3-phosphate -> WIPI1/WIPI2/WDR45B; ZFYVE1
* RUBCN -| PIK3C3 (indirect effect)
* MTMR14 -| 1-Phosphatidyl-1D-myo-inositol 3-phosphate (dephosphorylation)
* ATG7 -> GABARAPL2 group
* ATG16L1 --- ATG5
* RAB33B -> ATG16L1
* the complex of ATG5 + ATG16L1 -> ATG3
* the complex of ATG5 + ATG16L1 -> GABARAPL2 group (indirect effect)
* ATG3 -> GABARAPL2 group
* ATG4A/ATG4C/ATG4B -> GABARAPL2 group
* CFLAR -| ATG3
* Phosphatidylethanolamine --- GABARAPL2 group
* GABARAPL2 group --- SQSTM1 group (SQSTM1, NBR1, OPTN, CALCOCO2, TAX1BP1, WDFY3, 104568937 [OPTN])
* SQSTM1 group --- RPS27A/UBC/UBB
* STX17 --- SNAP29
* YKT6 --- SNAP29
* SNAP29 --- STX7
* GABARAPL2 group --- EPG5; PLEKHM1; VPS11 group (VPS11, VPS18, VPS33A, VPS39, VPS41); BIRC6; GORASP1/GORASP2
* EPG5 --- RAB7A/RAB7B
* GORASP1/GORASP2 --- LAMP2/LAMP1
* VPS11 group --- RAB7A/RAB7B
* PLEKHM1 --- RAB7A/RAB7B

[Genes]
* PIK3C3 (104578209): phosphatidylinositol 3-kinase catalytic subunit type 3 [K00914; EC 2.7.1.137]
* PIK3CA (104568930): phosphatidylinositol 4,5-bisphosphate 3-kinase catalytic subunit alpha isoform [K00922; EC 2.7.1.153]
* PIK3CD (104569264): LOW QUALITY PROTEIN: phosphatidylinositol 4,5-bisphosphate 3-kinase catalytic subunit delta isoform [K00922; EC 2.7.1.153]
* PIK3CB (104575706): phosphatidylinositol 4,5-bisphosphate 3-kinase catalytic subunit beta isoform [K00922; EC 2.7.1.153]
* PTEN (104573660): phosphatidylinositol 3,4,5-trisphosphate 3-phosphatase and dual-specificity protein phosphatase PTEN [K01110; EC 3.1.3.16, 3.1.3.48, 3.1.3.67]
* CTSB (104565953): cathepsin B [K01363; EC 3.4.22.1]
* CTSL (104571312): cathepsin L1 [K01365; EC 3.4.22.15]
* CTSD (104570709): cathepsin D [K01379; EC 3.4.23.5]
* BCL2 (104580966): apoptosis regulator Bcl-2 [K02161]
* PIK3R3 (104574053): phosphoinositide-3-kinase regulatory subunit alpha/beta/delta [K02649]
* PIK3R1 (104575770): phosphoinositide-3-kinase regulatory subunit alpha/beta/delta [K02649]
* PIK3R2 (104577735): phosphoinositide-3-kinase regulatory subunit alpha/beta/delta [K02649]
* HRAS (104575482): GTPase HRas [K02833]
* RPS27A (104571126): ubiquitin-40S ribosomal protein S27a [K02977]
* TRAF6 (104574137): TNF receptor-associated factor 6 [K03175; EC 2.3.2.27]
* EIF2S1 (104575488): translation initiation factor 2 subunit 1 [K03237]
* PRKACB (104572000): cAMP-dependent protein kinase catalytic subunit beta [K04345; EC 2.7.11.11]
* RAF1 (104565167): RAF proto-oncogene serine/threonine-protein kinase isoform X1 [K04366; EC 2.7.11.1]
* MAP2K1 (104568332): dual specificity mitogen-activated protein kinase kinase 1 [K04368; EC 2.7.12.2]
* MAP2K2 (104576452): dual specificity mitogen-activated protein kinase kinase 2 [K04369; EC 2.7.12.2]
* MAPK1 (104573487): LOW QUALITY PROTEIN: mitogen-activated protein kinase 1 [K04371; EC 2.7.11.24]
* PPP2CB (104564792): serine/threonine-protein phosphatase 2A catalytic subunit beta isoform [K04382; EC 3.1.3.16]
* PPP2CA (104572833): serine/threonine-protein phosphatase 2A catalytic subunit alpha isoform [K04382; EC 3.1.3.16]
* MAP3K7 (104575445): mitogen-activated protein kinase kinase kinase 7 isoform X1 [K04427; EC 2.7.11.25]
* MAPK9 (104567755): mitogen-activated protein kinase 9 isoform X1 [K04440; EC 2.7.11.24]
* MAPK8 (104573205): mitogen-activated protein kinase 8 isoform X1 [K04440; EC 2.7.11.24]
* MAPK10 (104573426): mitogen-activated protein kinase 10 [K04440; EC 2.7.11.24]
* AKT3 (104569750): RAC-gamma serine/threonine-protein kinase isoform X1 [K04456; EC 2.7.11.1]
* AKT2 (104572761): RAC-beta serine/threonine-protein kinase [K04456; EC 2.7.11.1]
* AKT1 (104579774): RAC-alpha serine/threonine-protein kinase [K04456; EC 2.7.11.1]
* INS (104570706): insulin [K04526]
* BCL2L1 (104576868): bcl-2-like protein 1 [K04570]
* RPS6KB2 (104569636): ribosomal protein S6 kinase beta-2-like [K04688; EC 2.7.11.1]
* RPS6KB1 (104575338): ribosomal protein S6 kinase beta-1 [K04688; EC 2.7.11.1]
* CFLAR (104577124): CASP8 and FADD-like apoptosis regulator isoform X1 [K04724]
* ITPR1 (104575057): inositol 1,4,5-triphosphate receptor type 1 [K04958]
* IGF1R (104574034): insulin-like growth factor 1 receptor [K05087; EC 2.7.10.1]
* TBK1 (104574964): serine/threonine-protein kinase TBK1 [K05410; EC 2.7.11.10]
* PRKCD (104565251): protein kinase C delta type [K06068; EC 2.7.11.13]
* PDPK1 (104574754): 3-phosphoinositide-dependent protein kinase 1 [K06276; EC 2.7.11.1]
* LAMP2 (104565262): lysosome-associated membrane glycoprotein 2 isoform X1 [K06528]
* LAMP1 (104567376): lysosome-associated membrane glycoprotein 1 [K06528]
* IRS4 (104579875): insulin receptor substrate 2-B-like [K07187]
* PRKAA2 (104566120): LOW QUALITY PROTEIN: 5'-AMP-activated protein kinase catalytic subunit alpha-2 [K07198; EC 2.7.11.31]
* 104568628: 5'-AMP-activated protein kinase catalytic subunit alpha-1-like [K07198; EC 2.7.11.31]
* PRKAA1 (104572013): 5'-AMP-activated protein kinase catalytic subunit alpha-1 [K07198; EC 2.7.11.31]
* MTOR (104568505): serine/threonine-protein kinase mTOR [K07203; EC 2.7.11.1]
* RPTOR (104577654): regulatory associated protein of mTOR [K07204]
* TSC1 (104565745): tuberous sclerosis 1 [K07206]
* TSC2 (104571035): tuberous sclerosis 2 [K07207]
* RHEB (104570292): Ras homolog enriched in brain [K07208]
* STK11 (104578474): serine/threonine-protein kinase STK11 [K07298; EC 2.7.11.1]
* CAMKK2 (104567206): calcium/calmodulin-dependent protein kinase kinase 2 [K07359; EC 2.7.11.17]
* KRAS (104570791): GTPase KRas [K07827]
* NRAS (104573975): GTPase NRas [K07828]
* RRAS2 (104576331): ras-related protein R-Ras2 [K07830]
* MRAS (104571247): Ras-related protein M-Ras [K07831]
* RAB1A (104569684): ras-related protein Rab-1A [K07874]
* RAB7A (104565889): ras-related protein Rab-7a [K07897; EC 3.6.5.2]
* RAB7B (104566453): Ras-related protein Rab-7B [K07898]
* RAB8A (104572877): ras-related protein Rab-8A [K07901]
* RAB33B (104577905): LOW QUALITY PROTEIN: ras-related protein Rab-33B [K07920]
* RAB39B (104565971): Ras-related protein Rab-39B [K07925]
* MLST8 (104580500): target of rapamycin complex subunit LST8 [K08266]
* HIF1A (104572219): hypoxia-inducible factor 1-alpha [K08268]
* ULK2 (104566358): serine/threonine-protein kinase ULK2 [K08269; EC 2.7.11.1]
* ATG13 (104578856): autophagy-related protein 13 [K08331]
* PIK3R4 (104575581): LOW QUALITY PROTEIN: phosphoinositide 3-kinase regulatory subunit 4 [K08333; EC 2.7.11.1]
* BECN1 (104578642): beclin [K08334]
* ATG7 (104570317): ubiquitin-like modifier-activating enzyme ATG7 [K08337]
* ATG5 (104570059): autophagy-related protein 5 [K08339]
* GABARAPL2 (104569740): GABA(A) receptor-associated protein [K08341]
* GABARAPL1 (104573560): GABA(A) receptor-associated protein [K08341]
* ATG4A (104565968): cysteine protease ATG4A [K08342; EC 3.4.22.-]
* ATG4C (104573155): cysteine protease ATG4C [K08342; EC 3.4.22.-]
* ATG4B (104577264): cysteine protease ATG4B [K08342; EC 3.4.22.-]
* ATG3 (104565693): ubiquitin-like-conjugating enzyme ATG3 [K08343]
* STX7 (104564421): syntaxin-7 [K08488]
* STX17 (104569005): syntaxin 17 [K08491]
* SNAP29 (104573494): synaptosomal-associated protein 29 [K08509]
* YKT6 (104576801): synaptobrevin homolog YKT6 [K08516]
* UBC (104568913): ubiquitin B/C [K08770]
* UBB (104572418): ubiquitin B/C [K08770]
* DAPK1 (104571308): death-associated protein kinase 1 [K08803; EC 2.7.11.1]
* DAPK3 (104576311): death-associated protein kinase 3 [K08803; EC 2.7.11.1]
* DAPK2 (104578983): death-associated protein kinase 2 [K08803; EC 2.7.11.1]
* ERN1 (104565845): serine/threonine-protein kinase/endoribonuclease IRE1 isoform X1 [K08852; EC 2.7.11.1, 3.1.26.-]
* ERN2 (104569285): serine/threonine-protein kinase/endoribonuclease IRE2 [K08852; EC 2.7.11.1, 3.1.26.-]
* EIF2AK3 (104567785): eukaryotic translation initiation factor 2-alpha kinase 3 [K08860; EC 2.7.11.1]
* MAP1LC3C (104567138): microtubule-associated protein 1 light chain [K10435]
* MAP1LC3B (104567453): microtubule-associated protein 1 light chain [K10435]
* 104575531: microtubule-associated protein 1 light chain [K10435]
* MAP1LC3A (104579842): microtubule-associated protein 1 light chain [K10435]
* BIRC6 (104566230): baculoviral IAP repeat-containing protein 6 [K10586; EC 2.3.2.23]
* HMGB1 (104568360): high mobility group protein B1 [K10802]
* SH3GLB1 (104578680): endophilin-B1 [K11248]
* TANK (104572105): TRAF family member-associated NF-kappa-B activator [K12650]
* SQSTM1 (104564505): sequestosome-1 isoform X1 [K14381]
* BNIP3 (104576710): BCL2/adenovirus E1B 19 kDa protein-interacting protein 3 [K15464]
* IRS1 (104566717): insulin receptor substrate 1 [K16172]
* 104569661: Ras-related GTP-binding protein A/B [K16185]
* RRAGD (104571217): Ras-related GTP-binding protein C/D [K16186]
* RRAGC (104572303): Ras-related GTP-binding protein C/D [K16186]
* EIF2AK4 (104576486): eukaryotic translation initiation factor 2-alpha kinase 4 [K16196; EC 2.7.11.1]
* RB1CC1 (104578449): RB1-inducible coiled-coil protein 1 [K17589]
* ZFYVE1 (104565236): zinc finger FYVE domain-containing protein 1 [K17603]
* IGBP1 (104571433): immunoglobulin-binding protein 1 [K17606]
* ATG10 (104566424): ubiquitin-like-conjugating enzyme ATG10 [K17888]
* ATG14 (104565225): beclin 1-associated autophagy-related key regulator [K17889]
* ATG16L1 (104573551): autophagy-related protein 16-1 [K17890]
* ATG2B (104568009): autophagy-related protein 2 [K17906]
* ATG9A (104568432): autophagy-related protein 9 [K17907]
* WIPI1 (104565220): autophagy-related protein 18 [K17908]
* WIPI2 (104573924): autophagy-related protein 18 [K17908]
* AMBRA1 (104578852): activating molecule in BECN1-regulated autophagy protein 1 [K17985]
* NBR1 (104576626): next to BRCA1 gene 1 protein [K17987]
* MTMR3 (104571003): LOW QUALITY PROTEIN: myotubularin-related protein 3 [K18082; EC 3.1.3.48, 3.1.3.64, 3.1.3.95]
* MTMR4 (104575795): myotubularin-related protein 4 [K18082; EC 3.1.3.48, 3.1.3.64, 3.1.3.95]
* MTMR14 (104570098): myotubularin-related protein 14 [K18086; EC 3.1.3.64, 3.1.3.95]
* RUBCN (104565368): run domain Beclin-1 interacting and cysteine-rich containing protein [K19330]
* ATG101 (104572347): autophagy-related protein 101 [K19730]
* OPTN (104568178): optineurin [K19946]
* 104568937: optineurin [K19946]
* VPS11 (104569332): vacuolar protein sorting-associated protein 11 [K20179]
* VPS18 (104568973): vacuolar protein sorting-associated protein 18 [K20181]
* VPS33A (104574876): vacuolar protein sorting-associated protein 33A [K20182]
* VPS39 (104573341): Vam6/Vps39-like protein vacuolar protein sorting-associated protein 39 [K20183]
* VPS41 (104564957): vacuolar protein sorting-associated protein 41 [K20184]
* SUPT20H (104577777): transcription factor SPT20 homolog [K21245]
* NRBF2 (104572989): nuclear receptor-binding factor 2 [K21246]
* TP53INP2 (104578092): tumor protein p53-inducible nuclear protein 2 [K21247]
* VMP1 (104575335): vacuole membrane protein 1 [K21248]
* TAX1BP1 (104576068): Tax1-binding protein 1 [K21347]
* CALCOCO2 (104579798): calcium-binding and coiled-coil domain-containing protein 2 [K21348]
* ULK1 (104580554): serine/threonine-protein kinase ULK1 [K21357; EC 2.7.11.1]
* WDFY3 (104564493): WD repeat and FYVE domain-containing protein 3 [K22262]
* WDR45B (104570974): WD repeat-containing protein 45 [K22991]
* PLEKHM1 (104580371): pleckstrin homology domain-containing family M member 1 [K23282]
* WDR41 (104578310): WD repeat-containing protein 41 [K23610]
* 104578427: WD repeat-containing protein 41 [K23610]
* SMCR8 (104566237): guanine nucleotide exchange protein SMCR8 [K23611]
* EPG5 (104571663): ectopic P granules protein 5 [K23883]
* GORASP1 (104569223): Golgi reassembly-stacking protein [K26797]
* GORASP2 (104574391): Golgi reassembly-stacking protein [K26797]
